Lipoprotein biosynthesis (signal peptide cleavage) in Prosthecodimorpha hirschii

Class: Protein modification. Proteins placed by automatic annotation (unreviewed entries).

Other members. Genes: lspA (ABB55_09410, A0A0P6W069)
